superpathway of glyoxylate cycle and fatty acid degradation

Organism: Quercus lobata
Source: ValleyoakCyc enzyme list, placed on PMN pathways by enzyme name (computationally predicted pathway/genome database)

Identifier: PWY-561
Pathway class: Generation of Precursor Metabolites and Energy
Sub-pathways: glyoxylate cycle; fatty acid β-oxidation II (peroxisome)
Linked pathways: phosphoenolpyruvate -> gluconeogenesis I
Evidence in the reference record: computational

Summary (from the reference record of this pathway):
General Information: This superpathway links the conversion of fatty acids to carbohydrates. The conversion via glyoxylate cycle has been studied primarily in oil seed plants such as castor bean, peanut, sunflower, oilseed rape and the model plant Arabidopsis thaliana where lipids rather than carbohydrates are the major seed storage reserve. In this process fatty acids are converted to soluble carbohydrates, normally sucrose, which is subsequently translocated from lipid storage cells such as seed endosperm to growing seedlings. In some oilseed plants, such as Arabidopsis, which store lipids mainly in cotyledons of embryo instead of in endosperms, the conversion of lipids to sucrose for translocation is less significant. Some evidence suggests that stored lipids are involved in respiration by filling in the TCA cycle with intermediate products of the glyoxylate cycle [PMID 11173291]. At the onset of seed germination, lipids are broken down to fatty acids in the lipid bodies. The derived fatty acids then enter the glyoxysomes, which are specialized form of peroxisomes only present temporarily during seed germination. Within the glyoxysomes, fatty acids are broken down to Acetyl-CoA through fatty acid β-oxidation II (core pathway). Acetyl-CoA then enters the glyoxylate cycle. The net result of the glyoxylate cycle is the conversion of two molecules of acetyl-CoA to one succinate molecule. Succinate is believed to diffuse out of the glyoxysome and is converted to malate in the mitochondrion by sharing some same reactions of the TCA cycle. In the cytosol, malate is further converted to oxaloacetate and enters the gluconeogenesis pathway to produce glucose and ultimately sucrose.

Reactions in order:
1. fumarate + H2O <=> (S)-malate (EC 4.2.1.2; FUMHYDR-RXN)
   enzyme: fumarase C, encoded by QL02P103821, QL12P027709
   follows step 13
[fatty acid β-oxidation II (peroxisome)]
2. a 2,3,4-saturated fatty acid + coenzyme A + ATP => a 2,3,4-saturated fatty acyl CoA + diphosphate + AMP (EC 6.2.1; ACYLCOASYN-RXN)
   no enzyme is linked to this step in the database
3. a 2,3,4-saturated fatty acyl CoA + dioxygen => a (2E)-2-enoyl-CoA + hydrogen peroxide (EC 1.3.3.6; RXN-11026)
   enzyme: acyl-CoA oxidase, encoded by QL06P049990, QL07P035231, QL12P011360
4. a (2E)-2-enoyl-CoA + H2O <=> a 2,3,4-saturated (3S)-3-hydroxyacyl-CoA (EC 4.2.1.17; ENOYL-COA-HYDRAT-RXN)
   enzyme: enoyl-CoA hydratase, encoded by QL04P024303, QL04P024421, QL04P024463, QL04P024469, QL04P024602, QL04P035476, QL05P004644, QL06P010066, QL02P045802, QL12P029522, QL12P038629
5. a 2,3,4-saturated (3S)-3-hydroxyacyl-CoA + NAD+ <=> a 2,3,4-saturated 3-oxoacyl-CoA + NADH + H+ (EC 1.1.1.35; OHACYL-COA-DEHYDROG-RXN)
   no enzyme is linked to this step in the database
6. a 2,3,4-saturated 3-oxoacyl-CoA + coenzyme A => a 2,3,4-saturated fatty acyl CoA + acetyl-CoA (EC 2.3.1.16; KETOACYLCOATHIOL-RXN)
   enzyme: Acetyl-CoA C-acyltransferase, encoded by QL06P023427, QL09P044604
[glyoxylate cycle]
7. acetyl-CoA + H2O + oxaloacetate => citrate + coenzyme A + H+ (EC 2.3.3.3, 2.3.3.16, 2.3.3.1; CITSYN-RXN)
   enzyme: citrate synthase, encoded by QL04P001335, QL04P001534, QL07P013989, QL08P043421
   follows step 12
8. citrate <=> cis-aconitate + H2O (EC 4.2.1.3; ACONITATEDEHYDR-RXN)
   enzyme: aconitase, encoded by QL06P052038, QL08P009981, QL08P033115
9. cis-aconitate + H2O <=> D-threo-isocitrate (EC 4.2.1.3; ACONITATEHYDR-RXN)
   enzyme: aconitase, encoded by QL06P052038, QL08P009981, QL08P033115
10. D-threo-isocitrate => glyoxylate + succinate (EC 4.1.3.1; ISOCIT-CLEAV-RXN)
   enzyme: isocitrate lyase, encoded by QL08P033547, QL08P033580
11. acetyl-CoA + H2O + glyoxylate => H+ + (S)-malate + coenzyme A (EC 2.3.3.9; MALSYN-RXN)
   enzyme: malate synthase A, encoded by QL10P004544, QL10P004639
12. (S)-malate + NAD+ <=> oxaloacetate + NADH + H+ (EC 1.1.1.37; MALATE-DEH-RXN)
   enzyme: malate dehydrogenase, encoded by QL04P020375, QL04P035380, QL04P035387, QL04P035514, QL04P035524, QL04P035537, QL04P035545, QL04P035554, QL05P020165, QL06P017937, QL06P037998, QL08P026900, QL08P053170, QL01P053722, QL10P017096, QL10P037945, QL02P042020, QL11P027153, QL12P027355, QL12P027377, QL12P041056
13. an electron-transfer quinone + succinate [in] <=> an electron-transfer quinol + fumarate [in] (EC 1.3.5.1; RXN-14971; location: inner membrane (sensu Gram-negative Bacteria))
   enzyme: succinate dehydrogenase, encoded by QL06P045882, QL02P005410, QL02P021765, QL10P013399, QL02P073340
   follows step 10
14. oxaloacetate + ATP <=> CO2 + phosphoenolpyruvate + ADP (EC 4.1.1.49; PEPCARBOXYKIN-RXN)
   enzyme: phosphoenolpyruvate carboxykinase (ATP), encoded by QL06P037674, QL09P022981, QL12P040186
   follows step 12

Genes (58): QL02P103821, FUM1, ACX2, ACX4, QL12P011360, QL04P024303, QL04P024421, QL04P024463, QL04P024469, QL04P024602, QL04P035476, QL05P004644, MFP2, AIM1, QL12P029522, QL12P038629, QL06P023427, QL09P044604, QL04P001335, QL04P001534, QL07P013989, QL08P043421, QL06P052038, ACO2, QL08P033115, QL08P033547, QL08P033580, QL10P004544, QL10P004639, QL04P020375, QL04P035380, QL04P035387, QL04P035514, QL04P035524, QL04P035537, QL04P035545, QL04P035554, NADP-ME4, C-NAD-MDH1, QL06P037998, QL08P026900, QL08P053170, QL01P053722, MDH, QL10P037945, QL02P042020, QL11P027153, QL12P027355, QL12P027377, QL12P041056, SDH1-1, SDH5, QL02P021765, QL10P013399, SDH2-2, QL06P037674, QL09P022981, QL12P040186
